MapMan bin: Multi-process regulation > SnRK1-kinase regulatory system
Species: Triticum aestivum
Database: MapMan bin assignment (PLAZA 5.0)
Identifier: 27.3
Parent bin: Multi-process regulation
Child terms with annotated genes: Multi-process regulation > SnRK1-kinase regulatory system > SnRK1 protein kinase complex (45); Multi-process regulation > SnRK1-kinase regulatory system > SnRK1-activating protein kinase (GRIK) (6); Multi-process regulation > SnRK1-kinase regulatory system > SnRK1-interacting factor (FLZ) (118)

Multi-process regulation > SnRK1-kinase regulatory system > SnRK1 protein kinase complex (45):
- LOC123040565 (SNF1-related protein kinase regulatory subunit beta-1)
- LOC123044285 (SNF1-related protein kinase regulatory subunit gamma-1-like)
- LOC123045291 (SNF1-related protein kinase regulatory subunit gamma-1)
- LOC123045352 (sucrose nonfermenting 4-like protein)
- LOC123051500 (SNF1-related protein kinase regulatory subunit beta-1)
- LOC123052166 (SNF1-related protein kinase regulatory subunit gamma-1-like)
- LOC123053130 (SNF1-related protein kinase regulatory subunit gamma-1)
- LOC123053192 (sucrose nonfermenting 4-like protein)
- LOC123058391 (SNF1-related protein kinase regulatory subunit gamma-1-like)
- LOC123060657 (SNF1-related protein kinase regulatory subunit beta-1)
- LOC123062000 (serine/threonine protein kinase OSK1)
- LOC123063115 (SNF1-related protein kinase regulatory subunit gamma-1)
- LOC123064241 (serine/threonine protein kinase OSK1)
- LOC123065459 (SNF1-related protein kinase regulatory subunit gamma-1)
- LOC123066653 (carbon catabolite-derepressing protein kinase-like)
- LOC123066656 (carbon catabolite-derepressing protein kinase-like)
- LOC123066665 (carbon catabolite-derepressing protein kinase-like)
- LOC123066666 (serine/threonine protein kinase OSK3)
- LOC123070702 (serine/threonine protein kinase OSK1)
- LOC123072030 (SNF1-related protein kinase regulatory subunit gamma-1)
- LOC123072508 (serine/threonine protein kinase OSK4)
- LOC123075685 (serine/threonine protein kinase OSK4)
- LOC123075687 (serine/threonine protein kinase OSK3)
- LOC123079114 (serine/threonine protein kinase OSK1)
- LOC123080310 (SNF1-related protein kinase regulatory subunit gamma-1)
- LOC123085565 (serine/threonine protein kinase OSK4)
- LOC123085713 (SNF1-related protein kinase regulatory subunit beta-1)
- LOC123087494 (sucrose nonfermenting 4-like protein)
- LOC123092294 (SNF1-related protein kinase regulatory subunit beta-1)
- LOC123092476 (serine/threonine protein kinase OSK4)
- LOC123097633 (SNF1-related protein kinase regulatory subunit beta-1)
- LOC123097790 (serine/threonine protein kinase OSK4)
- LOC123114442 (sucrose nonfermenting 4-like protein)
- LOC123123938 (sucrose nonfermenting 4-like protein)
- LOC123141566 (serine/threonine protein kinase OSK1)
- LOC123179767 (SNF1-related protein kinase regulatory subunit beta-3)
- LOC123182434 (SNF1-related protein kinase regulatory subunit beta-1)
- LOC123182738 (serine/threonine protein kinase OSK1)
- LOC123184181 (SNF1-related protein kinase regulatory subunit beta-3)
- LOC123184681 (SNF1-related protein kinase regulatory subunit beta-1)
- LOC123188025 (SNF1-related protein kinase regulatory subunit gamma-1-like)
- LOC123189038 (SNF1-related protein kinase regulatory subunit gamma-1)
- LOC123189106 (sucrose nonfermenting 4-like protein)
- TraesCS1B03G0012600
- TraesCS4A03G0224500

Multi-process regulation > SnRK1-kinase regulatory system > SnRK1-activating protein kinase (GRIK) (6):
- LOC123090851 (serine/threonine-protein kinase GRIK1)
- LOC123149950 (serine/threonine-protein kinase GRIK1)
- LOC123071052 (serine/threonine-protein kinase GRIK1)
- LOC123087110 (serine/threonine-protein kinase GRIK1)
- LOC123183421 (serine/threonine-protein kinase GRIK1)
- LOC123095868 (serine/threonine-protein kinase GRIK1)

Multi-process regulation > SnRK1-kinase regulatory system > SnRK1-interacting factor (FLZ) (118):
LOC101290658, LOC123040780, LOC123042045, LOC123042047, LOC123042048, LOC123042049, LOC123042050, LOC123042052, LOC123042053, LOC123042054, LOC123042055, LOC123042056, LOC123042057, LOC123042058, LOC123042060, LOC123042065, LOC123042067, LOC123046679, LOC123046680, LOC123046682, LOC123049999, LOC123050000, LOC123050001, LOC123050003, LOC123050005,
LOC123050007, LOC123050008, LOC123050009, LOC123050011, LOC123050012, LOC123050013, LOC123050015, LOC123050016, LOC123050017, LOC123050018, LOC123050019, LOC123050020, LOC123050021, LOC123054541, LOC123054542, LOC123060450, LOC123061393, LOC123068989, LOC123070036, LOC123070777, LOC123077519, LOC123078492, LOC123079166, LOC123081523, LOC123083249,
LOC123087330, LOC123089289, LOC123090607, LOC123095644, LOC123100354, LOC123103599, LOC123103793, LOC123115031, LOC123116198, LOC123121373, LOC123124822, LOC123130640, LOC123130803, LOC123130804, LOC123130806, LOC123130928, LOC123130930, LOC123130931, LOC123132542, LOC123134173, LOC123134361, LOC123134362, LOC123134492, LOC123134494, LOC123134518,
LOC123136615, LOC123137809, LOC123141486, LOC123141656, LOC123141657, LOC123141659, LOC123141765, LOC123141766, LOC123141796, LOC123144127, LOC123151114, LOC123151484, LOC123151595, LOC123157266, LOC123159595, LOC123167993, LOC123168976, LOC123180706, LOC123186061, LOC123186064, LOC123186065, LOC123186067, LOC123186068, LOC123186069, LOC123186075,
LOC123186076, LOC123190391, LOC123190392, LOC123190393, LOC123190394, TraesCS2A03G1074200, TraesCS2A03G1074400, TraesCS2B03G1200300, TraesCS2B03G1201600, TraesCS2B03G1202300, TraesCS2B03G1202400, TraesCS2B03G1202800, TraesCS2D03G1015400, TraesCS2D03G1015800, TraesCS4A03G1069300, TraesCS4A03G1069900, TraesCS6A03G0795000, TraesCS7A03G0932000
